Cobalamine/B12 biosynthesis in Methylobacterium nodulans ORS 2060

Genome GCF_000022085.1 (Alphaproteobacteria); 20 of 24 orthologous groups present.

- CysG, Uroporphyrinogen-III C-methyltransferase (COG0007; EC 2.1.1.107): MNOD_RS13635 (WP_050783511.1, 506 aa)
  uroporphyrinogen III + 2 S-adenosyl-L-methionine = precorrin-2 + 2 S-adenosyl-L-homocysteine + H(+)
- CobF, Precorrin-2 methylase (COG2243; EC 2.1.1.130): MNOD_RS10385 (WP_015928821.1, 263 aa)
  precorrin-2 + S-adenosyl-L-methionine = precorrin-3A + S-adenosyl-L-homocysteine + H(+)
- CobJ, Precorrin-3B methylase (COG1010; EC 2.1.1.131): MNOD_RS10390 (WP_043748472.1, 247 aa)
  precorrin-3B + S-adenosyl-L-methionine = precorrin-4 + S-adenosyl-L-homocysteine + 3 H(+)
- CobM, Precorrin-4 methylase (COG2875; EC 2.1.1.133;EC 2.1.1.271): MNOD_RS10410 (WP_015928826.1, 280 aa)
  precorrin-4 + S-adenosyl-L-methionine = precorrin-5 + S-adenosyl-L-homocysteine; Co-precorrin-4 + S-adenosyl-L-methionine = Co-precorrin-5A + S-adenosyl-L-homocysteine + H(+)
- CobK, Precorrin-6x reductase (COG2099; EC 1.3.1.54): MNOD_RS10395 (WP_015928823.1, 253 aa)
  precorrin-6B + NADP(+) = precorrin-6A + NADPH + 2 H(+)
- CobL, Precorrin-6B methylase 1 (COG2241; EC 2.1.1.132): MNOD_RS10400 (WP_015928824.1, 414 aa)
  precorrin-6B + 2 S-adenosyl-L-methionine = precorrin-8X + 2 S-adenosyl-L-homocysteine + CO2 + 3 H(+)
- CobL, Precorrin-6B methylase 2 (COG2242; EC 2.1.1.132): MNOD_RS10400 (WP_015928824.1, 414 aa), MNOD_RS27000 (WP_015932149.1, 338 aa), MNOD_RS41635 (WP_015930821.1, 352 aa)
  precorrin-6B + 2 S-adenosyl-L-methionine = precorrin-8X + 2 S-adenosyl-L-homocysteine + CO2 + 3 H(+)
- CobH, Precorrin-8X methylmutase CbiC/CobH (COG2082; EC 5.4.99.61): MNOD_RS10380 (WP_015928820.1, 210 aa)
  precorrin-8X + 3 H(+) = hydrogenobyrinate
- CobB, Cobyrinic acid a,c-diamide synthase (COG1797; EC 6.3.5.9;EC6.3.5.11): MNOD_RS10420 (WP_015928828.1, 441 aa)
  hydrogenobyrinate + 2 L-glutamine + 2 ATP + 2 H2O = hydrogenobyrinate a,c-diamide + 2 L-glutamate + 2 ADP + 2 phosphate + 2 H(+); cob(II)yrinate + 2 L-glutamine + 2 ATP + 2 H2O = cob(II)yrinate a,c diamide + 2 L-glutamate + 2 ADP + 2 phosphate + 2 H(+)
- CobN, Cobalamin biosynthesis protein CobN, Mg-chelatase (COG1429; EC 6.6.1.2): MNOD_RS10370 (WP_015928818.1, 1103 aa)
  hydrogenobyrinate a,c-diamide + Co(2+) + ATP + H2O = cob(II)yrinate a,c diamide + ADP + phosphate + 5 H(+)
- CobT2, Cobalamin biosynthesis cobaltochelatase CobT subunit (COG4547; EC 6.6.1.2): MNOD_RS31845 (WP_015933065.1, 632 aa)
  hydrogenobyrinate a,c-diamide + Co(2+) + ATP + H2O = cob(II)yrinate a,c diamide + ADP + phosphate + 5 H(+)
- BtuR, ATP:corrinoid adenosyltransferase (COG2109; EC 2.5.1.17): MNOD_RS10340 (WP_015928812.1, 202 aa)
  (1) 2 cob(II)alamin + reduced [electron-transfer flavoprotein] + 2 ATP = 2 adenosylcob(III)alamin + 2 triphosphate + oxidized [electron-transfer flavoprotein] + 3 H(+). (2) 2 cob(II)yrinate a,c diamide + reduced [electron-transfer flavoprotein] + 2 ATP = 2 adenosylcob(III)yrinate a,c-diamide + 2 triphosphate + oxidized [electron-transfer flavoprotein] + 3 H(+)
- PduO, Cob(II)alamin adenosyltransferase (COG2096; EC 2.5.1.17): MNOD_RS02255 (WP_015927212.1, 191 aa)
  (1) 2 cob(II)alamin + reduced [electron-transfer flavoprotein] + 2 ATP = 2 adenosylcob(III)alamin + 2 triphosphate + oxidized [electron-transfer flavoprotein] + 3 H(+). (2) 2 cob(II)yrinate a,c diamide + reduced [electron-transfer flavoprotein] + 2 ATP = 2 adenosylcob(III)yrinate a,c-diamide + 2 triphosphate + oxidized [electron-transfer flavoprotein] + 3 H(+)
- CobQ, Cobyric acid synthase (COG1492; EC 6.3.5.10): MNOD_RS10330 (WP_043750819.1, 483 aa)
  adenosylcob(III)yrinate a,c-diamide + 4 L-glutamine + 4 ATP + 4 H2O = adenosylcob(III)yrate + 4 L-glutamate + 4 ADP + 4 phosphate + 4 H(+)
- CbiB, Cobalamin biosynthesis protein CobD/CbiB (COG1270; EC 6.3.1.10): MNOD_RS08945 (WP_015928535.1, 329 aa)
  (1) (R)-1-aminopropan-2-yl phosphate + adenosylcob(III)yrate + ATP = adenosylcob(III)inamide phosphate + ADP + phosphate + H(+). (2) (R)-1-aminopropan-2-ol + adenosylcob(III)yrate + ATP = adenosylcob(III)inamide + ADP + phosphate + H(+)
- CobU, Adenosyl cobinamide kinase/adenosyl cobinamide phosphate guanylyltransferase (COG2087; EC 2.7.7.62;EC 2.7.1.156): MNOD_RS10345 (WP_043750822.1, 167 aa)
  adenosylcob(III)inamide phosphate + GTP + H(+) = adenosylcob(III)inamide-GDP + diphosphate; (1) adenosylcob(III)inamide + GTP = adenosylcob(III)inamide phosphate + GDP + H(+). (2) adenosylcob(III)inamide + ATP = adenosylcob(III)inamide phosphate + ADP + H(+)
- CobS, Cobalamin synthase CobS (adenosylcobinamide-GDP ribazoletransferase) (COG0368; EC 2.7.8.26): MNOD_RS17880 (WP_015930336.1, 290 aa)
  (1) alpha-ribazole + adenosylcob(III)inamide-GDP = adenosylcob(III)alamin + GMP + H(+). (2) alpha-ribazole 5'-phosphate + adenosylcob(III)inamide-GDP = adenosylcob(III)alamin 5'-phosphate + GMP + H(+)
- CbiG, Cobalt-precorrin 5A hydrolase (COG2073; EC 3.7.1.12): MNOD_RS10405 (WP_244424700.1, 154 aa)
  Co-precorrin-5A + H2O = Co-precorrin-5B + acetaldehyde + H(+)
- CbiD, Cobalt-precorrin-5B methyltransferase (COG1903; EC 2.1.1.195): MNOD_RS10415 (WP_015928827.1, 364 aa)
  Co-precorrin-5B + S-adenosyl-L-methionine = Co-precorrin-6A + S-adenosyl-L-homocysteine
- CobT, NaMN:DMB phosphoribosyltransferase (COG2038; EC 2.4.2.21): MNOD_RS17885 (WP_015930337.1, 343 aa)
  5,6-dimethylbenzimidazole + nicotinate beta-D-ribonucleotide = alpha-ribazole 5'-phosphate + nicotinate + H(+)
Not found in this genome: CobY (COG2266), CbiK (COG4822), SirB (COG2138), CbiZ (COG1865)
